Solute transport > carrier-mediated transport > APC superfamily > NCS-2 family > solute transporter (NAT)
Populus trichocarpa, MapMan bin assignment (PLAZA 5.0)

Identifier: 24.2.3.3.2
Parent bin: Solute transport > carrier-mediated transport > APC superfamily > NCS-2 family

Genes assigned to this bin (15):
- LOC18104949 (nucleobase-ascorbate transporter 3)
- LOC7478623 (nucleobase-ascorbate transporter 12)
- LOC18096305 (nucleobase-ascorbate transporter 3)
- LOC7469642 (nucleobase-ascorbate transporter 4)
- LOC7459058 (nucleobase-ascorbate transporter 6)
- LOC7455900 (nucleobase-ascorbate transporter 2)
- LOC18095173 (nucleobase-ascorbate transporter 4)
- LOC7497322 (putative nucleobase-ascorbate transporter 10)
- LOC7470202 (nucleobase-ascorbate transporter 2)
- LOC7495545 (nucleobase-ascorbate transporter 11)
- LOC7471480 (nucleobase-ascorbate transporter 7)
- LOC18097985 (nucleobase-ascorbate transporter 12)
- LOC18103772 (nucleobase-ascorbate transporter 6)
- LOC7453754 (nucleobase-ascorbate transporter 6)
- LOC7468521 (nucleobase-ascorbate transporter 1)
